Target: Pias4
Organism: Rattus norvegicus (translated from human by orthology)
Evidence: text mining, prediction, high-throughput screens or automatic expansion of pathway diagrams; not curated as such by hand
Identifier: A0A8I6A8J3

Text-mined or predicted regulation:
1. Smad2 (SMAD family member 2) induces transcription of Pias4 [GEREDB; PMID 15496439]
2. Sp1 (Transcription factor Sp1) induces transcription of Pias4 [ExTRI; PMID 23843607]
3. Tp53 (Cellular tumor antigen p53) induces transcription of Pias4 [ExTRI; PMID 16793547]
4. Transcription factors without a cited paper, each regulates transcription of Pias4: A0A8I5ZJF5, A6HJ62, Maf, Nr2f1, Srebf2, Znf740 [ReMap, DoRothEA confidence D]; E2f4, Egr1, Ets1, Fos, Tfap2c, Zfp263 [PAZAR, DoRothEA confidence D]; Mitf [HOCOMOCO, JASPAR, PAZAR, DoRothEA confidence C]; Zbtb7a [ARACNe-GTEx, ReMap, DoRothEA confidence C]